Pathway: Folate transport and metabolism - Nitratiruptor sp. SB155-2
KEGG pathway nis04981
Organism: Nitratiruptor sp. SB155-2 (Prokaryotes > Bacteria > Campylobacterota > Nitratiruptor)
Projected from a reference pathway through KEGG orthologs, so not all of it need apply to this organism.
Class: Organismal Systems > Digestive system

Genes:
  metH (NIS_0549): 5-methyltetrahydrofolate--homocysteine methyltransferase [K00548; EC 2.1.1.13]
  glyA (NIS_1178): glycine hydroxymethyltransferase [K00600; EC 2.1.2.1]
  NIS_1054: conserved hypothetical protein [K01934; EC 6.3.3.2]
